Homologous recombination - Pseudoalteromonas distincta
KEGG pathway pdv03440
Organism: Pseudoalteromonas distincta (Prokaryotes > Bacteria > other Gammaproteobacteria > Pseudoalteromonas)
Derived from the reference map by orthology, which does not show that the pathway is active here.
Class: Genetic Information Processing > Replication and repair

Homologous recombination (HR) is essential for the accurate repair of DNA double-strand breaks (DSBs), potentially lethal lesions. HR takes place in the late S-G2 phase of the cell cycle and involves the generation of a single-stranded region of DNA, followed by strand invasion, formation of a Holliday junction, DNA synthesis using the intact strand as a template, branch migration and resolution. It is investigated that RecA/Rad51 family proteins play a central role. The breast cancer susceptibility protein Brca2 and the RecQ helicase BLM (Bloom syndrome mutated) are tumor suppressors that maintain genome integrity, at least in part, through HR.

Genes
  recJ (FFU37_12700): single-stranded-DNA-specific exonuclease RecJ [K07462; EC 3.1.-.-]
  ssb (FFU37_00655): single-stranded DNA-binding protein [K03111]
  recF (FFU37_15455): DNA replication/repair protein RecF [K03629]
  recO (FFU37_02840): DNA repair protein RecO [K03584]
  recR (FFU37_08950): recombination protein RecR [K06187]
  recA (FFU37_11440): recombinase RecA [K03553]
  polA (FFU37_00360): DNA polymerase I [K02335; EC 2.7.7.7]
  ruvA (FFU37_04760): Holliday junction branch migration protein RuvA [K03550]
  ruvB (FFU37_04765): Holliday junction branch migration DNA helicase RuvB [K03551; EC 5.6.2.4]
  ruvC (FFU37_04755): crossover junction endodeoxyribonuclease RuvC [K01159; EC 3.1.21.10]
  recG (FFU37_16445): ATP-dependent DNA helicase RecG [K03655; EC 5.6.2.4]
  recB (FFU37_05080): exodeoxyribonuclease V subunit beta [K03582; EC 3.1.11.5]
  recC (FFU37_05075): exodeoxyribonuclease V subunit gamma [K03583; EC 3.1.11.5]
  recD (FFU37_05085): exodeoxyribonuclease V subunit alpha [K03581; EC 3.1.11.5]
  dnaE (FFU37_03985): DNA polymerase III subunit alpha [K02337; EC 2.7.7.7]
  dnaN (FFU37_15450): DNA polymerase III subunit beta [K02338; EC 2.7.7.7]
  FFU37_08960: DNA polymerase III subunit gamma/tau [K02343; EC 2.7.7.7]
  holA (FFU37_09950): DNA polymerase III subunit delta [K02340; EC 2.7.7.7]
  FFU37_05350: DNA polymerase III subunit delta' [K02341; EC 2.7.7.7]
  dnaQ (FFU37_04300): DNA polymerase III subunit epsilon [K02342; EC 2.7.7.7]
  FFU37_06370: 3'-5' exonuclease [K02342; EC 2.7.7.7]
  FFU37_12050: 3'-5' exonuclease [K02342; EC 2.7.7.7]
  FFU37_12260: DNA polymerase III subunit chi [K02339; EC 2.7.7.7]
  priA (FFU37_00515): primosomal protein N' [K04066; EC 5.6.2.4]
  priB (FFU37_12365): primosomal replication protein N [K02686]
  FFU37_04155: primosomal protein [K04067]
